Xanthomonas oryzae pv. oryzicola GX2019
=======================================

Carbohydrate-active enzymes of this genome, by CAZy family (locus or protein name [GenBank protein]).
Taxonomy ID: 129394
Lineage: cellular organisms; Bacteria; Pseudomonadati; Pseudomonadota; Gammaproteobacteria; Lysobacterales; Lysobacteraceae; Xanthomonas; Xanthomonas oryzae
Glycoside Hydrolases (GH) in 74 proteins; GlycosylTransferases (GT) in 39 proteins; Polysaccharide Lyases (PL) in 2 proteins; Carbohydrate Esterases (CE) in 5 proteins; Carbohydrate-Binding Modules (CBM) in 9 proteins

GH2 (2): HED68_18510 [WGY43957.1]; HED68_06570 [WGY42104.1]
GH3 (6): HED68_01025 [WGY41282.1]; HED68_06965 (NagZ) [WGY42169.1]; HED68_19420 [WGY44089.1]; HED68_11970 [WGY42946.1]; HED68_07605 [WGY44520.1]; HED68_06565 [WGY42103.1]
GH5 (4): HED68_00090 [WGY41141.1]; HED68_00095 [WGY44420.1]; HED68_00115 [WGY41143.1]; HED68_11940 [WGY42943.1]
GH5+CBM63 (1): HED68_19015 [WGY44035.1]
GH10 (1): HED68_00345 [WGY41178.1]
GH13 (4): HED68_01255 (TreY) [WGY41321.1]; HED68_04260 [WGY41760.1]; HED68_20895 (TreS) [WGY44299.1]; HED68_20900 [WGY44300.1]
GH15 (1): HED68_05540 [WGY41946.1]
GH18 (1): HED68_06580 [WGY42106.1]
GH19 (1): HED68_15810 [WGY43543.1]
GH20 (1): HED68_06575 [WGY42105.1]
GH23 (4): HED68_12645 [WGY43059.1]; HED68_16735 [WGY43678.1]; HED68_03925 [WGY41709.1]; HED68_07925 [WGY42312.1]
GH28 (2): HED68_18665 (fragment) [WGY43980.1]; HED68_12190 [WGY42981.1]
GH29 (2): HED68_06830 [WGY42146.1]; HED68_06585 [WGY42107.1]
GH33 (1): HED68_06495 [WGY42093.1]
GH35 (5): HED68_13200 (fragment) [WGY43148.1]; HED68_13215 (fragment) [WGY43151.1]; HED68_06515 [WGY42096.1]; HED68_13210 (fragment) [WGY43150.1]; HED68_13205 (fragment) [WGY43149.1]
GH37 (1): HED68_18960 (TreA) [WGY44027.1]
GH43 (2): HED68_13165 [WGY43141.1]; HED68_00320 [WGY41174.1]
GH43+CBM91 (1): HED68_01020 [WGY41281.1]
GH51 (1): HED68_05840 [WGY41992.1]
GH53+GH2 (1): HED68_06840 (fragment) [WGY42148.1]
GH67 (1): HED68_01005 [WGY41278.1]
GH73 (1): HED68_10980 (FlgJ) [WGY42791.1]
GH77 (1): HED68_01250 (MalQ) [WGY44431.1]
GH84 (1): HED68_01960 [WGY41416.1]
GH89 (1): HED68_18505 [WGY43956.1]
GH92 (1): HED68_06525 [WGY42097.1]
GH94 (1): HED68_20370 [WGY44688.1]
GH95 (1): HED68_12055 [WGY42961.1]
GH103 (3): HED68_18660 (MltB) [WGY43979.1]; HED68_02785 [WGY41535.1]; HED68_21030 [WGY44315.1]
GH104 (1): HED68_09140 [WGY42505.1]
GH113 (1): HED68_04115 [WGY44471.1]
GH115 (1): HED68_20365 [WGY44214.1]
GH121 (1): HED68_13170 [WGY43142.1]
GH125 (1): HED68_06530 [WGY42098.1]
GH144 (1): HED68_09420 [WGY42554.1]
GH146 (1): HED68_13150 [WGY43139.1]
GH158 (1): HED68_18030 [WGY44653.1]
GH186 (1): HED68_00205 [WGY41158.1]
GHnc (5): HED68_12525 (fragment) [WGY43038.1]; HED68_01175 [WGY41308.1]; HED68_18690 [WGY43983.1]; HED68_16545 (MltG) [WGY43644.1]; HED68_18655 [WGY43978.1]
GT2 (10): HED68_03140 [WGY41576.1]; HED68_02575 [WGY41507.1]; HED68_20005 [WGY44163.1]; HED68_04090 [WGY41739.1]; HED68_18885 (MdoH) [WGY44018.1]; HED68_18465 (PgaC) [WGY43948.1]; HED68_02105 [WGY41432.1]; HED68_04100 [WGY41741.1]; HED68_08855 [WGY42456.1]; HED68_06720 [WGY42132.1]
GT2+GT2 (1): HED68_11090 [WGY44567.1]
GT2+GTnc (1): HED68_06340 [WGY42069.1]
GT4 (5): HED68_08890 [WGY42463.1]; HED68_08885 [WGY42462.1]; HED68_16865 [WGY43693.1]; HED68_04380 [WGY41780.1]; HED68_13390 [WGY43180.1]
GT5 (1): HED68_01235 (GlgA) [WGY41318.1]
GT9 (1): HED68_16695 [WGY43671.1]
GT19 (1): HED68_07390 (LpxB) [WGY42235.1]
GT20 (1): HED68_05535 (OtsA) [WGY41945.1]
GT25 (1): HED68_20575 [WGY44250.1]
GT26 (1): HED68_13365 [WGY43175.1]
GT28 (1): HED68_18110 (MurG) [WGY43896.1]
GT30 (1): HED68_04395 [WGY41783.1]
GT32 (1): HED68_13075 [WGY43126.1]
GT41 (1): HED68_17380 [WGY43777.1]
GT51 (3): HED68_04835 [WGY41853.1]; HED68_06715 (MtgA) [WGY42131.1]; HED68_06345 (MrcB) [WGY42070.1]
GT70 (1): HED68_13375 [WGY43177.1]
GT94 (1): HED68_13385 [WGY43179.1]
GT119 (2): HED68_18115 (FtsW) [WGY43897.1]; HED68_18705 (RodA) [WGY43985.1]
GT121 (2): HED68_04385 [WGY41781.1]; HED68_02570 [WGY41506.1]
GTnc (2): HED68_18350 [WGY43933.1]; HED68_04060 [WGY41733.1]
PL1 (1): HED68_03920 [WGY41708.1]
PL4 (1): HED68_04175 [WGY41748.1]
CE4 (1): HED68_00560 (PuuE) [WGY41212.1]
CE4+GH153 (1): HED68_18460 (PgaB) [WGY43947.1]
CE9 (1): HED68_18475 (NagA) [WGY43950.1]
CE11 (1): HED68_18075 [WGY43889.1]
CE20 (1): HED68_01010 [WGY41279.1]
CBM48+GH13 (5): HED68_01265 (GlgX) [WGY41323.1]; HED68_05335 (GlgX) [WGY44488.1]; HED68_20890 (GlgB) [WGY44298.1]; HED68_01245 (TreZ) [WGY41320.1]; HED68_01240 [WGY41319.1]
CBM50 (2): HED68_09045 [WGY42490.1]; HED68_02545 [WGY41501.1]